L-methionine biosynthesis via de novo pathway in Aspergillus oryzae RIB40

Class: Amino-acid biosynthesis. Proteins placed by automatic annotation (unreviewed entries).

Sub-pathway: L-homoserine from L-aspartate
Step 3 of 3: homoserine dehydrogenase (EC 1.1.1.3). Genes: AO090003000721 (Q2UKP9), AO090009000136 (Q2UUX3)
  L-homoserine + NADP(+) = L-aspartate 4-semialdehyde + NADPH + H(+) [RHEA:15761]

Not placed at a step:
Other members. Genes: AO090023000837 (Q2UGH7)
